EMBL GEMs Photobacterium sanctipauli A 394: Starch and sucrose metabolism
Organism: Photobacterium sanctipauli A 394
6 reactions and 5 genes.
The model file names no subsystems; reactions are grouped by the subsystem or pathway that their identifiers have in BiGG, VMH, KEGG or MetaCyc, so a group may be only a fragment of its pathway.

reaction | equation | compartment | EC | gene rule | PMID
Beta-glucosidase | H2O + Cellobiose → 2 D-Glucose | cytosol | 3.2.1.74 | WP_036826307.1 | -
Beta-glucoside kinase | ATP + H2O + Cellobiose → ADP + D-Glucose 6-phosphate + D-Glucose + H+ | cytosol | - | WP_036820465.1 | -
Beta-fructofuranosidase | H2O + Alpha,alpha'-Trehalose 6-phosphate → D-Fructose + D-Glucose 6-phosphate | cytosol | - | WP_036820940.1 | -
Maltose 6  phosphate glucosidase | H2O + Maltose 6'-phosphate → D-Glucose 6-phosphate + D-Glucose | cytosol | 3.2.1.122 | WP_036820940.1 | -
Alpha glucosidase | H2O + Maltose → 2 D-Glucose | cytosol | 3.2.1.20 | WP_036820106.1 | -
Maltose phosphorylase | Maltose + Phosphate → D-Glucose + Beta D Glucose 1 phosphate | cytosol | 2.4.1.8 | WP_036821903.1 | -